L-lysine biosynthesis via AAA pathway in Tenacibaculum jejuense

Class: Amino-acid biosynthesis. Proteins placed by automatic annotation (unreviewed entries).

Sub-pathway: L-lysine from L-alpha-aminoadipate (fungal route)
Step 3 of 3: saccharopine dehydrogenase (NAD(+), L-lysine-forming) (EC 1.5.1.7). Genes: TJEJU_3037 (A0A238UBV8)
  L-saccharopine + NAD(+) + H2O = L-lysine + 2-oxoglutarate + NADH + H(+) [RHEA:12440]
